A KEGG organism pathway
Organism: Microbacterium invictum (Prokaryotes > Bacteria > Actinomycetota > Microbacterium)
Derived from the reference map by orthology, which does not show that the pathway is active here.

## Reaction sequence 1
(1) Acetyl-CoA <=> Acetyl phosphate. Acetyl-CoA + Orthophosphate <=> CoA + Acetyl phosphate (R00230, EC 2.3.1.8). Catalysed by phosphate acetyltransferase: pta (T9R20_05805).
(2) Acetyl phosphate <=> Acetate. ATP + Acetate <=> ADP + Acetyl phosphate (R00315, EC 2.7.2.1). Catalysed by acetate kinase: T9R20_05810.

## Reaction sequence 2 (genes listed for only part of it)
(1) Acetyl-CoA => Pyruvate. Reaction R01196 or R10866. No gene is listed for this step.
(2) Pyruvate => Phosphoenolpyruvate. Reaction R00199 or R00206. No gene is listed for this step.
(3) Phosphoenolpyruvate => Oxaloacetate. Orthophosphate + Oxaloacetate <=> H2O + Phosphoenolpyruvate + CO2 (R00345, EC 4.1.1.31). Catalysed by phosphoenolpyruvate carboxylase: T9R20_07135.
  Alternative to steps 2-3: Pyruvate => Oxaloacetate. ATP + Pyruvate + HCO3- <=> ADP + Orthophosphate + Oxaloacetate (R00344, EC 6.4.1.1). Catalysed by pyruvate carboxylase: T9R20_10865.
(4) Oxaloacetate => (S)-Malate. (S)-Malate + NAD+ <=> Oxaloacetate + NADH + H+ (R00342, EC 1.1.1.37). Catalysed by malate dehydrogenase: T9R20_01205.
(5) (S)-Malate <=> Fumarate. (S)-Malate <=> Fumarate + H2O (R01082, EC 4.2.1.2). Catalysed by fumarate hydratase, class II: T9R20_07280.
(6) Fumarate <=> Succinate. Quinone + Succinate <=> Hydroquinone + Fumarate (R02164, EC 1.3.5.1). Catalysed by succinate dehydrogenase flavoprotein subunit: sdhA (T9R20_12575); succinate dehydrogenase iron-sulfur subunit: T9R20_12580; succinate dehydrogenase cytochrome b subunit: sdhC (T9R20_12565); succinate dehydrogenase membrane anchor subunit: T9R20_12570.
(7) Succinate => Succinyl-CoA. ATP + Succinate + CoA <=> ADP + Orthophosphate + Succinyl-CoA (R00405, EC 6.2.1.5). Catalysed by succinyl-CoA synthetase alpha subunit: sucD (T9R20_13000); succinyl-CoA synthetase beta subunit: sucC (T9R20_13005).
(8) Succinyl-CoA => 2-Oxoglutarate. Reaction R01197. No gene is listed for this step.
(9) 2-Oxoglutarate => Isocitrate. Isocitrate + NADP+ <=> 2-Oxoglutarate + CO2 + NADPH + H+ (R00267, EC 1.1.1.42). Catalysed by isocitrate dehydrogenase: T9R20_12900.
(10) Isocitrate => cis-Aconitate. Isocitrate <=> cis-Aconitate + H2O (R01900, EC 4.2.1.3). Catalysed by aconitate hydratase A / 2-methylisocitrate dehydratase: T9R20_09995.
(11) cis-Aconitate => Citrate. Citrate <=> cis-Aconitate + H2O (R01325, EC 4.2.1.3). Catalysed by aconitate hydratase A / 2-methylisocitrate dehydratase: T9R20_09995.
(12) Citrate => (3S)-Citryl-CoA. Reaction R01322. No gene is listed for this step.
(13) (3S)-Citryl-CoA => Oxaloacetate + Acetyl-CoA. Reaction R00354. No gene is listed for this step.

## Further reactions
  Acetoacetyl-CoA => Acetyl-CoA. 2 Acetyl-CoA <=> CoA + Acetoacetyl-CoA (R00238, EC 2.3.1.9). Catalysed by acetyl-CoA C-acetyltransferase: T9R20_08055.
  Formate + Tetrahydrofolate => 10-Formyltetrahydrofolate. Tetrahydrofolate + Formate + ATP <=> ADP + Orthophosphate + 10-Formyltetrahydrofolate (R00943, EC 6.3.4.3). Catalysed by formate--tetrahydrofolate ligase: T9R20_01150.
  10-Formyltetrahydrofolate => 5,10-Methenyltetrahydrofolate. 5,10-Methenyltetrahydrofolate + H2O <=> 10-Formyltetrahydrofolate + H+ (R01655, EC 3.5.4.9). Catalysed by methylenetetrahydrofolate dehydrogenase (NADP+) / methenyltetrahydrofolate cyclohydrolase: T9R20_12795.
  5,10-Methenyltetrahydrofolate => 5,10-Methylenetetrahydrofolate. 5,10-Methylenetetrahydrofolate + NADP+ <=> 5,10-Methenyltetrahydrofolate + NADPH (R01220, EC 1.5.1.5). Catalysed by methylenetetrahydrofolate dehydrogenase (NADP+) / methenyltetrahydrofolate cyclohydrolase: T9R20_12795.
  5,10-Methylenetetrahydrofolate => 5-Methyltetrahydrofolate. 5-Methyltetrahydrofolate + NAD+ <=> 5,10-Methylenetetrahydrofolate + NADH + H+ (R07168, EC 1.5.1.54). Catalysed by methylenetetrahydrofolate reductase (NADH): T9R20_15940.
  Acetate => Acetyl-CoA. ATP + Acetate + CoA <=> AMP + Diphosphate + Acetyl-CoA (R00235, EC 6.2.1.1). Catalysed by acetyl-CoA synthetase: acs (T9R20_05930), acs (T9R20_09570).

Name of this pathway: Carbon fixation pathways in prokaryotes - Microbacterium invictum
KEGG pathway minv00720
Class: Metabolism > Energy metabolism

## Modules complete in this genome
  Phosphate acetyltransferase-acetate kinase pathway, acetyl-CoA => acetate (M00579)
